# Quorum sensing - Haemophilus haemolyticus
KEGG pathway hhz02024
Organism: Haemophilus haemolyticus (Prokaryotes > Bacteria > other Gammaproteobacteria > Haemophilus)
Genes are placed on KEGG's reference pathway by orthology. The organism may not use every step.
Class: Cellular Processes > Cellular community - prokaryotes

Quorum sensing (QS) is a regulatory system that allows bacteria to share information about cell density and adjust gene expression accordingly. All QS bacteria produce and release chemical signal molecules called autoinducers (AIs) that increase in concentration as a function of cell density. The most commonly studied AIs belong to one of the following three categories: acylated homoserine lactones, also referred to as AI-1, used by Gram-negative bacteria; peptide signals, used by Gram-positive bacteria; and AI-2, used by both Gram-negative and Gram-positive bacteria. QS can be divided into at least 4 steps: production of AIs by the bacterial cell; release of AIs, either actively or passively, into the surrounding environment; recognition of AIs by specific receptors; and leading to changes in gene regulation once they exceed a threshold concentration. The processes controlled by QS include virulence, competence, conjugation, antibiotic production, motility, sporulation, and biofilm formation.

Interactions and regulation (reference wiring, genes placed by orthology):
Key: -> activation, -| inhibition, => induced expression, =| repressed expression, --- binding, -+- dissociation, ..> indirect effect, -/- lost interaction, ... state change.
qseC -> basR (phosphorylation)
luxS is linked to R-THMF (relation type not given)

Genes:
luxS (NCTC10839_00370): S-ribosylhomocysteine lyase [K07173; EC 4.4.1.21]
hfq (NCTC10839_00917): RNA-binding protein Hfq [K03666]
trpE_2 (NCTC10839_01571): Anthranilate synthase component 1 [K01657; EC 4.1.3.27]
trpG (NCTC10839_01572): Anthranilate synthase component II [K01658; EC 4.1.3.27]
aroG (NCTC10839_01318): Phospho-2-dehydro-3-deoxyheptonate aldolase, Phe-sensitive [K01626; EC 2.5.1.54]
qseC (NCTC10839_01625): Sensor protein qseC [K07645; EC 2.7.13.3]
basR (NCTC10839_01626): Transcriptional regulatory protein BasR [K07666]
fadD (NCTC10839_00088): Long-chain-fatty-acid--CoA ligase [K01897; EC 6.2.1.3]
NCTC10839_01152: Long-chain-fatty-acid--CoA ligase FadD15 [K01897; EC 6.2.1.3]
crp_2 (NCTC10839_01865): cAMP regulatory protein [K10914]
ribA (NCTC10839_01776): GTP cyclohydrolase-2 [K01497; EC 3.5.4.25]
ribD (NCTC10839_01855): Riboflavin biosynthesis protein RibD [K11752; EC 3.5.4.26, 1.1.1.193]
mppA (NCTC10839_01777): Periplasmic murein peptide-binding protein precursor [K02035]
yidC (NCTC10839_01872): Oxa1Ec [K03217]
secE (NCTC10839_00584): Preprotein translocase subunit SecE [K03073]
secG (NCTC10839_00690): Preprotein translocase band 1 subunit [K03075]
secY (NCTC10839_00302): preprotein translocase subunit SecY [K03076]
yajC (NCTC10839_00760): preprotein translocase subunit YajC [K03210]
secA (NCTC10839_00863): preprotein translocase subunit SecA [K03070; EC 7.4.2.8]
ftsY (NCTC10839_00327): Cell division protein FtsY [K03110]
secB (NCTC10839_00379): Protein-export protein secB [K03071]
ffh (NCTC10839_01750): p48 [K03106; EC 3.6.5.4]
